Gut microbiome atlas model msp_1958: Porphyrin and chlorophyll metabolism
Organism: unclassified Sutterellaceae (metagenomic species pangenome msp_1958)
18 reactions.
The model file names no subsystems; reactions are grouped by the subsystem or pathway that their identifiers have in BiGG, VMH, KEGG or MetaCyc, so a group may be only a fragment of its pathway.

- 2 5-Aminolevulinate → 2 H2O + H+ + Porphobilinogen in the cytosol. 5-Aminolevulinate hydro-lyase(adding 5-aminolevulinate and (EC 4.2.1.24), no gene assigned.
- H2O + 4 Porphobilinogen → 4 NH3 + Hydroxymethylbilane in the cytosol. Porphobilinogen ammonia-lyase (polymerizing) (EC 2.5.1.61, 4.3.1.8), no gene assigned.
- Hydroxymethylbilane ⇌ H2O + UroporphyrinogenIII in the cytosol. Hydroxymethylbilane hydro-lyase(cyclizing) (EC 4.2.1.75), no gene assigned.
- 2 S-Adenosyl-L-methionine + UroporphyrinogenIII ⇌ 2 S-Adenosyl-homocysteine + 2 H+ + Precorrin 2 in the cytosol. S-Adenosyl-L-methionine:uroporphyrin-III C-methyltransferase (EC 2.1.1.107), no gene assigned.
- 2 S-Adenosyl-L-methionine + Precorrin 6B ⇌ CO2 + 2 S-Adenosyl-homocysteine + 2 H+ + Precorrin 8 in the cytosol. S-Adenosyl-L-methionine:1-precorrin-6Y C5,15-methyltransferase (EC 2.1.1.132), no gene assigned.
- S-Adenosyl-homocysteine + H+ + Cobalt-precorrin 6 → S-Adenosyl-L-methionine + Cobalt-precorrin 5B in the cytosol. rxn07587 (EC 2.1.1.195), no gene assigned.
- 2 S-Adenosyl-L-methionine + CoproporphyrinogenIII ⇌ 2 CO2 + 2 L-Methionine + ProtoporphyrinogenIX + 2 5'-Deoxyadenosine in the cytosol. coproporphyrinogen-III:S-adenosyl-L-methionine (EC 1.3.99.22), no gene assigned.
- 3 O2 + 2 ProtoporphyrinogenIX → 6 H2O + 2 Protoporphyrin in the cytosol. Protoporphyrinogen-IX:oxygen oxidoreductase (EC 1.3.3.4), no gene assigned.
- Protoporphyrin + Fe2+ → Heme + 2 H+ in the cytosol. Protoporphyrin ferro-lyase (EC 4.99.1.1), no gene assigned.
- S-Adenosyl-homocysteine + H+ + Cobalt-precorrin 7 → S-Adenosyl-L-methionine + Cobalt-precorrin 6B in the cytosol. rxn07588 (EC 2.1.1.-, 2.1.1.132), no gene assigned.
- 4 H+ + UroporphyrinogenIII ⇌ 4 CO2 + CoproporphyrinogenIII in the cytosol. Uroporphyrinogen-III carboxy-lyase (EC 4.1.1.37), no gene assigned.
- 5-Aminolevulinate ⇌ L-Glutamate1-semialdehyde in the cytosol. (S)-4-Amino-5-oxopentanoate 4,5-aminomutase (EC 5.4.3.8), no gene assigned.
- NADPH + H+ + L-Glutamyl-tRNA-Glu ⇌ NADP + L-Glutamate1-semialdehyde + tRNA-Glu in the cytosol. L-glutamate-semialdehyde: NADP+ (EC 1.2.1.70), no gene assigned.
- ATP + L-Glutamate + H+ + tRNA-Glu → PPi + AMP + L-Glutamyl-tRNA-Glu in the cytosol. L-Glutamate:tRNA(Glu) ligase (AMP-forming) (EC 6.1.1.17, 6.1.1.24), no gene assigned.
- H2O + alpha-Ribazole 5'-phosphate → Phosphate + H+ + alpha-Ribazole in the cytosol. alpha-ribazole 5-phosphate phosphatase (EC 3.1.3.73), no gene assigned.
- 4 H+ + UroporphyrinogenI ⇌ 4 CO2 + CoproporphyrinogenI in the cytosol. Uroporphyrinogen I carboxy-lyase (EC 4.1.1.37), no gene assigned.
- Cobalt-precorrin 2 → 2 H+ + Co2+ + Sirohydrochlorin in the cytosol. sirohydrochlorin cobalt-lyase (EC 4.99.1.3), no gene assigned.
- H2O + ATP + Co2+ + Hydrogenobyrinate diamide ⇌ ADP + Phosphate + 2 H+ + Cob(II)yrinate diamide in the cytosol. cobaltochelatase (EC 6.6.1.2), no gene assigned.